Organism: Kangiella spongicola. Proteins placed by automatic annotation (unreviewed entries).

Sub-pathway: glycine from L-threonine
Step 1 of 2: L-threonine 3-dehydrogenase (EC 1.1.1.103). Genes: tdh (DL796_03735, A0A318DBD2)
  L-threonine + NAD(+) = (2S)-2-amino-3-oxobutanoate + NADH + H(+) [RHEA:13161]
Step 2 of 2: glycine C-acetyltransferase (EC 2.3.1.29). Genes: kbl (DL796_03740, A0A318D9C3)
  glycine + acetyl-CoA = (2S)-2-amino-3-oxobutanoate + CoA [RHEA:20736]

Pathway: L-threonine degradation via oxydo-reductase pathway (amino-acid degradation) in Kangiella spongicola.
